IMP biosynthesis via de novo pathway in Actinomyces weissii

Class: Purine metabolism. Proteins placed by automatic annotation (unreviewed entries).

Sub-pathway: IMP from 5-formamido-1-(5-phospho-D-ribosyl)imidazole-4-carboxamide
Step 1 of 1: IMP cyclohydrolase (EC 3.5.4.10); phosphoribosylaminoimidazolecarboxamide formyltransferase (EC 2.1.2.3). Genes: purH (JG540_07550, A0A7T7M8L5)
  IMP + H2O = 5-formamido-1-(5-phospho-D-ribosyl)imidazole-4-carboxamide [RHEA:18445]
  (6R)-10-formyltetrahydrofolate + 5-amino-1-(5-phospho-beta-D-ribosyl)imidazole-4-carboxamide = 5-formamido-1-(5-phospho-D-ribosyl)imidazole-4-carboxamide + (6S)-5,6,7,8-tetrahydrofolate [RHEA:22192]

Sub-pathway: formate from 10-formyl-5,6,7,8-tetrahydrofolate
Step 1 of 1: formyltetrahydrofolate deformylase (EC 3.5.1.10). Genes: purU (JG540_02970, A0A7T7MAC4)
  (6R)-10-formyltetrahydrofolate + H2O = (6S)-5,6,7,8-tetrahydrofolate + formate + H(+) [RHEA:19833]
